A KEGG organism pathway
Organism: Serratia ureilytica (Prokaryotes > Bacteria > Enterobacteria > Serratia)
Derived from the reference map by orthology, which does not show that the pathway is active here.

Reaction sequence 1 (genes listed for only part of it)
Step 1: GTP => Formamidopyrimidine nucleoside triphosphate. GTP + H2O <=> Formamidopyrimidine nucleoside triphosphate (R00428, EC 3.5.4.16). Catalysed by GTP cyclohydrolase IA: folE (J0X03_16050); GTP cyclohydrolase IB: J0X03_10840.
Step 2: Formamidopyrimidine nucleoside triphosphate => 2,5-Diaminopyrimidine nucleoside triphosphate. Formamidopyrimidine nucleoside triphosphate + H2O <=> 2,5-Diaminopyrimidine nucleoside triphosphate + Formate (R05046, EC 3.5.4.16). Catalysed by GTP cyclohydrolase IA: folE; GTP cyclohydrolase IB: J0X03_10840.
Step 3: 2,5-Diaminopyrimidine nucleoside triphosphate <=> 2,5-Diamino-6-(5'-triphosphoryl-3',4'-trihydroxy-2'-oxopentyl)-amino-4-oxopyrimidine (R05048, EC 3.5.4.16). Catalysed by GTP cyclohydrolase IA: folE; GTP cyclohydrolase IB: J0X03_10840.
Step 4: 2,5-Diamino-6-(5'-triphosphoryl-3',4'-trihydroxy-2'-oxopentyl)-amino-4-oxopyrimidine => 7,8-Dihydroneopterin 3'-triphosphate. 7,8-Dihydroneopterin 3'-triphosphate + H2O <=> 2,5-Diamino-6-(5'-triphosphoryl-3',4'-trihydroxy-2'-oxopentyl)-amino-4-oxopyrimidine (R04639, EC 3.5.4.16). Catalysed by GTP cyclohydrolase IA: folE; GTP cyclohydrolase IB: J0X03_10840.
Step 5: 7,8-Dihydroneopterin 3'-triphosphate => Dihydroneopterin phosphate. 7,8-Dihydroneopterin 3'-triphosphate + H2O <=> Dihydroneopterin phosphate + Diphosphate (R04638, EC 3.6.1.67). Catalysed by dihydroneopterin triphosphate diphosphatase: nudB (J0X03_09995).
Step 6: Dihydroneopterin phosphate => 7,8-Dihydroneopterin. Reaction R04621. No gene is listed for this step.
Alternative to steps 5-6: 7,8-Dihydroneopterin 3'-triphosphate => 7,8-Dihydroneopterin. 7,8-Dihydroneopterin 3'-triphosphate + 3 H2O <=> 7,8-Dihydroneopterin + 3 Orthophosphate (R04620, EC 3.1.3.1). Catalysed by alkaline phosphatase: J0X03_02870, phoA (J0X03_16190).
Step 7: 7,8-Dihydroneopterin => 6-(Hydroxymethyl)-7,8-dihydropterin. 7,8-Dihydroneopterin <=> Glycolaldehyde + 6-(Hydroxymethyl)-7,8-dihydropterin (R03504, EC 4.1.2.25). Catalysed by 7,8-dihydroneopterin aldolase/epimerase/oxygenase: folB (J0X03_02825).
Step 8: 6-(Hydroxymethyl)-7,8-dihydropterin => 6-Hydroxymethyl-7,8-dihydropterin diphosphate. ATP + 6-(Hydroxymethyl)-7,8-dihydropterin <=> AMP + 6-Hydroxymethyl-7,8-dihydropterin diphosphate (R03503, EC 2.7.6.3). Catalysed by 2-amino-4-hydroxy-6-hydroxymethyldihydropteridine diphosphokinase: folK (J0X03_03420).
Step 9: From the product of step 7: 6-(Hydroxymethyl)-7,8-dihydropterin => Dihydropteroate. 6-(Hydroxymethyl)-7,8-dihydropterin + 4-Aminobenzoate <=> Dihydropteroate + H2O (R03066, EC 2.5.1.15). Catalysed by dihydropteroate synthase: folP (J0X03_21850).
Step 10: From the product of step 8: 6-Hydroxymethyl-7,8-dihydropterin diphosphate => Dihydropteroate. 6-Hydroxymethyl-7,8-dihydropterin diphosphate + 4-Aminobenzoate <=> Diphosphate + Dihydropteroate (R03067, EC 2.5.1.15). Catalysed by dihydropteroate synthase: folP.
Step 11: Dihydropteroate => Dihydrofolate. ATP + Dihydropteroate + L-Glutamate <=> ADP + Orthophosphate + Dihydrofolate (R02237, EC 6.3.2.12, 6.3.2.17). Catalysed by dihydrofolate synthase / folylpolyglutamate synthase: folC (J0X03_06810).
Step 12: Dihydrofolate <=> Tetrahydrofolate. Tetrahydrofolate + NAD+ <=> Dihydrofolate + NADH + H+ (R00936, EC 1.5.1.3). Catalysed by dihydrofolate reductase: folA (J0X03_20595); dihydromonapterin reductase / dihydrofolate reductase: folM (J0X03_11060). Alternatively: Tetrahydrofolate + NADP+ <=> Dihydrofolate + NADPH + H+ (R00939, EC 1.5.1.3). Catalysed by dihydrofolate reductase: folA; dihydromonapterin reductase / dihydrofolate reductase: folM.

Reaction sequence 2
Step 1: GTP => Formamidopyrimidine nucleoside triphosphate. Reaction R00428 (folE, J0X03_10840), as in step 1 of reaction sequence 1.
Step 2: Formamidopyrimidine nucleoside triphosphate => 2,5-Diaminopyrimidine nucleoside triphosphate. Reaction R05046 (folE, J0X03_10840), as in step 2 of reaction sequence 1.
Step 3: 2,5-Diaminopyrimidine nucleoside triphosphate => 2,5-Diamino-6-(5'-triphosphoryl-3',4'-trihydroxy-2'-oxopentyl)-amino-4-oxopyrimidine. Reaction R05048 (folE, J0X03_10840), as in step 3 of reaction sequence 1.
Step 4: 2,5-Diamino-6-(5'-triphosphoryl-3',4'-trihydroxy-2'-oxopentyl)-amino-4-oxopyrimidine => 7,8-Dihydroneopterin 3'-triphosphate. Reaction R04639 (folE, J0X03_10840), as in step 4 of reaction sequence 1.
Step 5: 7,8-Dihydroneopterin 3'-triphosphate => 6-Carboxy-5,6,7,8-tetrahydropterin. 7,8-Dihydroneopterin 3'-triphosphate + H2O <=> 6-Carboxy-5,6,7,8-tetrahydropterin + Acetaldehyde + Triphosphate (R09959, EC 4.1.2.50). Catalysed by 6-pyruvoyltetrahydropterin/6-carboxytetrahydropterin synthase: queD (J0X03_20155).
Step 6: 6-Carboxy-5,6,7,8-tetrahydropterin => 7-Carboxy-7-carbaguanine. 6-Carboxy-5,6,7,8-tetrahydropterin <=> 7-Carboxy-7-carbaguanine + Ammonia (R10002, EC 4.3.99.3). Catalysed by 7-carboxy-7-deazaguanine synthase: queE (J0X03_20165).
Step 7: 7-Carboxy-7-carbaguanine => 7-Cyano-7-carbaguanine. 2 ATP + Ammonia + 7-Carboxy-7-carbaguanine <=> 2 AMP + 2 Diphosphate + 7-Cyano-7-carbaguanine (R09978, EC 6.3.4.20). Catalysed by 7-cyano-7-deazaguanine synthase: queC (J0X03_18700).
Step 8: 7-Cyano-7-carbaguanine => 7-Aminomethyl-7-carbaguanine. 7-Aminomethyl-7-carbaguanine + 2 NADP+ <=> 7-Cyano-7-carbaguanine + 2 NADPH + 2 H+ (R07605, EC 1.7.1.13). Catalysed by 7-cyano-7-deazaguanine reductase: queF (J0X03_03100), queF (J0X03_04390).

Reaction sequence 3
Step 1: GTP => (8S)-3',8-Cyclo-7,8-dihydroguanosine 5'-triphosphate. GTP + S-Adenosyl-L-methionine + Reduced acceptor <=> (8S)-3',8-Cyclo-7,8-dihydroguanosine 5'-triphosphate + 5'-Deoxyadenosine + L-Methionine + Acceptor (R09394, EC 4.1.99.22). Catalysed by GTP 3',8-cyclase: moaA (J0X03_17345).
Step 2: (8S)-3',8-Cyclo-7,8-dihydroguanosine 5'-triphosphate => Precursor Z. (8S)-3',8-Cyclo-7,8-dihydroguanosine 5'-triphosphate + H2O <=> Precursor Z + Diphosphate (R11372, EC 4.6.1.17). Catalysed by cyclic pyranopterin monophosphate synthase: moaC (J0X03_17335).
Step 3: Precursor Z => Molybdopterin. Precursor Z + 2 Thiocarboxy-[sulfur-carrier protein] <=> Molybdopterin + 2 Sulfur-carrier protein (R09395, EC 2.8.1.12). Catalysed by molybdopterin synthase catalytic subunit: moaE (J0X03_17325).
Step 4: Molybdopterin => Adenylated molybdopterin. ATP + Molybdopterin <=> Diphosphate + Adenylated molybdopterin (R09726, EC 2.7.7.75). Catalysed by molybdopterin adenylyltransferase: moaB (J0X03_17340); molybdopterin adenylyltransferase: mog (J0X03_20720).
Step 5: Adenylated molybdopterin => Molybdoenzyme molybdenum cofactor. Adenylated molybdopterin + Molybdate <=> Molybdoenzyme molybdenum cofactor + AMP + H2O (R09735, EC 2.10.1.1). Catalysed by molybdopterin molybdotransferase: moeA (J0X03_16105).

Further reactions
GTP => 2,5-Diamino-6-(5-phospho-D-ribosylamino)pyrimidin-4(3H)-one. GTP + 4 H2O <=> Formate + 2,5-Diamino-6-(5-phospho-D-ribosylamino)pyrimidin-4(3H)-one + 2 Orthophosphate (R00425, EC 3.5.4.25). Catalysed by GTP cyclohydrolase II: ribA (J0X03_10640).
7,8-Dihydroneopterin 3'-triphosphate => 6-Pyruvoyltetrahydropterin. 7,8-Dihydroneopterin 3'-triphosphate <=> 6-Pyruvoyltetrahydropterin + Triphosphate (R04286, EC 4.2.3.12). Catalysed by 6-pyruvoyltetrahydropterin/6-carboxytetrahydropterin synthase: queD.
7,8-Dihydroneopterin 3'-triphosphate <=> 7,8-Dihydromonapterin 3'-triphosphate (R11082, EC 5.1.99.7). Catalysed by D-erythro-7,8-dihydroneopterin triphosphate epimerase: folX (J0X03_06860).
7,8-Dihydroneopterin => 7,8-Dihydroxanthopterin. 7,8-Dihydroneopterin + Oxygen <=> 7,8-Dihydroxanthopterin + Formate + Glycolaldehyde (R11037, EC 1.13.11.81). Catalysed by 7,8-dihydroneopterin aldolase/epimerase/oxygenase: folB.
7,8-Dihydroneopterin <=> 7,8-Dihydromonapterin (R11073, EC 5.1.99.8). Catalysed by 7,8-dihydroneopterin aldolase/epimerase/oxygenase: folB.
7,8-Dihydromonapterin => 5,6,7,8-Tetrahydromonapterin. 5,6,7,8-Tetrahydromonapterin + NADP+ <=> 7,8-Dihydromonapterin + NADPH + H+ (R11019, EC 1.5.1.50). Catalysed by dihydromonapterin reductase / dihydrofolate reductase: folM.
4-(beta-D-Ribofuranosyl)aniline 5'-phosphate + 6-Hydroxymethyl-7,8-dihydropterin diphosphate => N-[(7,8-Dihydropterin-6-yl)methyl]-4-(beta-D-ribofuranosyl)aniline 5'-phosphate. 6-Hydroxymethyl-7,8-dihydropterin diphosphate + 4-(beta-D-Ribofuranosyl)aniline 5'-phosphate <=> N-[(7,8-Dihydropterin-6-yl)methyl]-4-(beta-D-ribofuranosyl)aniline 5'-phosphate + Diphosphate (R10339, EC 2.5.1.105). Catalysed by 7,8-dihydropterin-6-yl-methyl-4-(beta-D-ribofuranosyl)aminobenzene 5'-phosphate synthase: J0X03_23840.
Dihydrofolate <=> Folate. Dihydrofolate + NAD+ <=> Folate + NADH + H+ (R02235, EC 1.5.1.3). Catalysed by dihydrofolate reductase: folA.
Folate => Tetrahydrofolate. Tetrahydrofolate + 2 NAD+ <=> Folate + 2 NADH + 2 H+ (R00937, EC 1.5.1.3). Catalysed by dihydrofolate reductase: folA.
Tetrahydrofolate <=> THF-L-glutamate. ATP + Tetrahydrofolate + L-Glutamate <=> ADP + Orthophosphate + THF-L-glutamate (R00942, EC 6.3.2.17). Catalysed by dihydrofolate synthase / folylpolyglutamate synthase: folC.
Folate => Tetrahydrofolate. Tetrahydrofolate + 2 NADP+ <=> Folate + 2 NADPH + 2 H+ (R00940, EC 1.5.1.3). Catalysed by dihydrofolate reductase: folA.
Dihydrofolate <=> Folate. Dihydrofolate + NADP+ <=> Folate + NADPH + H+ (R02236, EC 1.5.1.3). Catalysed by dihydrofolate reductase: folA.
7,8-Dihydrobiopterin => Tetrahydrobiopterin. Tetrahydrobiopterin + NADP+ <=> 7,8-Dihydrobiopterin + NADPH + H+ (R11765, EC 1.5.1.3). Catalysed by dihydrofolate reductase: folA.
Molybdoenzyme molybdenum cofactor => Guanylyl molybdenum cofactor. Molybdoenzyme molybdenum cofactor + GTP <=> Guanylyl molybdenum cofactor + Diphosphate (R11581, EC 2.7.7.77). Catalysed by molybdenum cofactor guanylyltransferase: mobA (J0X03_24090).
Molybdoenzyme molybdenum cofactor => Cytidylyl molybdenum cofactor. Molybdoenzyme molybdenum cofactor + CTP <=> Cytidylyl molybdenum cofactor + Diphosphate (R11582, EC 2.7.7.76). Catalysed by molybdenum cofactor cytidylyltransferase: J0X03_03295.
Chorismate => 4-Amino-4-deoxychorismate. Chorismate + L-Glutamine <=> 4-Amino-4-deoxychorismate + L-Glutamate (R01716, EC 2.6.1.85). Catalysed by para-aminobenzoate synthetase component II: J0X03_01390; para-aminobenzoate synthetase component I: pabB (J0X03_09830).
4-Amino-4-deoxychorismate => 4-Aminobenzoate. 4-Amino-4-deoxychorismate <=> 4-Aminobenzoate + Pyruvate (R05553, EC 4.1.3.38). Catalysed by 4-amino-4-deoxychorismate lyase: pabC (J0X03_14395).
THF-polyglutamate <=> THF-polyglutamate. ATP + THF-polyglutamate(n) + L-Glutamate <=> ADP + Orthophosphate + THF-polyglutamate(n+1) (R04241, EC 6.3.2.17). Catalysed by dihydrofolate synthase / folylpolyglutamate synthase: folC.

This pathway is Folate biosynthesis - Serratia ureilytica.
KEGG pathway suri00790
Class: Metabolism > Metabolism of cofactors and vitamins

Modules complete in this genome
Tetrahydrofolate biosynthesis, GTP => THF (M00126)
Molybdenum cofactor biosynthesis, GTP => molybdenum cofactor (M00880)
PreQ1 biosynthesis, GTP => 7-Aminomethyl-7-deazaguanine (M00988)
